Organism: Thermophilibacter immobilis LZLJ-2, genome GCF_015277515.1 (Actinomycetota); 1 of 5 orthologous groups of one pathway present.

- GcvT, Glycine cleavage system protein T (aminomethyltransferase) (COG0404; EC 2.1.2.10): INP52_RS04785 (WP_194369513.1, 306 aa)
  N(6)-[(R)-S(8)-aminomethyldihydrolipoyl]-L-lysyl-[protein] + (6S)-5,6,7,8-tetrahydrofolate = N(6)-[(R)-dihydrolipoyl]-L-lysyl-[protein] + (6R)-5,10-methylene-5,6,7,8-tetrahydrofolate + NH4(+)
Not found in this genome: GcvP1 (COG0403), GcvP2 (COG1003), GcvH (COG0509), Lpd (COG1249)

Pathway or system: Glycine cleavage.
